Valine, leucine and isoleucine biosynthesis - Anaeromyxobacter dehalogenans 2CP-1
KEGG pathway acp00290
Organism: Anaeromyxobacter dehalogenans 2CP-1 (Prokaryotes > Bacteria > Myxococcota > Anaeromyxobacter)
Genes are placed on KEGG's reference pathway by orthology. The organism may not use every step.
Class: Metabolism > Amino acid metabolism

Valine/isoleucine biosynthesis, pyruvate => valine / 2-oxobutanoate => isoleucine (module M00019, complete in this genome)
1) Pyruvate => (S)-2-Acetolactate. (S)-2-Acetolactate + CO2 <=> 2 Pyruvate (R00226, EC 2.2.1.6). Catalysed by acetolactate synthase I/II/III large subunit: A2cp1_1985; acetolactate synthase I/III small subunit: A2cp1_1986.
2) (S)-2-Acetolactate <=> 3-Hydroxy-3-methyl-2-oxobutanoic acid (R05071, EC 1.1.1.86). Catalysed by ketol-acid reductoisomerase: A2cp1_1987.
3) 3-Hydroxy-3-methyl-2-oxobutanoic acid <=> (R)-2,3-Dihydroxy-3-methylbutanoate. (R)-2,3-Dihydroxy-3-methylbutanoate + NADP+ <=> 3-Hydroxy-3-methyl-2-oxobutanoic acid + NADPH + H+ (R04440, EC 1.1.1.86). Catalysed by ketol-acid reductoisomerase: A2cp1_1987.
- Alternative to steps 2-3: (S)-2-Acetolactate => (R)-2,3-Dihydroxy-3-methylbutanoate. (R)-2,3-Dihydroxy-3-methylbutanoate + NADP+ <=> (S)-2-Acetolactate + NADPH + H+ (R04439, EC 1.1.1.86). Catalysed by ketol-acid reductoisomerase: A2cp1_1987.
4) (R)-2,3-Dihydroxy-3-methylbutanoate => 3-Methyl-2-oxobutanoic acid. (R)-2,3-Dihydroxy-3-methylbutanoate <=> 3-Methyl-2-oxobutanoic acid + H2O (R04441, EC 4.2.1.9). Catalysed by dihydroxy-acid dehydratase: A2cp1_4263.
5) 3-Methyl-2-oxobutanoic acid => L-Valine. L-Valine + 2-Oxoglutarate <=> 3-Methyl-2-oxobutanoic acid + L-Glutamate (R01214, EC 2.6.1.42). Catalysed by branched-chain amino acid aminotransferase: A2cp1_1179, A2cp1_2839, A2cp1_3577.
6) New starting compound: 2-Oxobutanoate => (S)-2-Aceto-2-hydroxybutanoate. Pyruvate + 2-Oxobutanoate <=> (S)-2-Aceto-2-hydroxybutanoate + CO2 (R08648, EC 2.2.1.6). Catalysed by acetolactate synthase I/II/III large subunit: A2cp1_1985; acetolactate synthase I/III small subunit: A2cp1_1986.
7) (S)-2-Aceto-2-hydroxybutanoate <=> (R)-3-Hydroxy-3-methyl-2-oxopentanoate (R05069, EC 1.1.1.86). Catalysed by ketol-acid reductoisomerase: A2cp1_1987.
8) (R)-3-Hydroxy-3-methyl-2-oxopentanoate <=> (R)-2,3-Dihydroxy-3-methylpentanoate. (R)-2,3-Dihydroxy-3-methylpentanoate + NADP+ <=> (R)-3-Hydroxy-3-methyl-2-oxopentanoate + NADPH + H+ (R05068, EC 1.1.1.86). Catalysed by ketol-acid reductoisomerase: A2cp1_1987.
9) (R)-2,3-Dihydroxy-3-methylpentanoate => (S)-3-Methyl-2-oxopentanoic acid. (R)-2,3-Dihydroxy-3-methylpentanoate <=> (S)-3-Methyl-2-oxopentanoic acid + H2O (R05070, EC 4.2.1.9). Catalysed by dihydroxy-acid dehydratase: A2cp1_4263.
10) (S)-3-Methyl-2-oxopentanoic acid => L-Isoleucine. L-Isoleucine + 2-Oxoglutarate <=> (S)-3-Methyl-2-oxopentanoic acid + L-Glutamate (R02199, EC 2.6.1.42). Catalysed by branched-chain amino acid aminotransferase: A2cp1_1179, A2cp1_2839, A2cp1_3577.

Leucine biosynthesis, 2-oxoisovalerate => 2-oxoisocaproate (module M00432, complete in this genome)
1) 3-Methyl-2-oxobutanoic acid + Acetyl-CoA => alpha-Isopropylmalate. alpha-Isopropylmalate + CoA <=> Acetyl-CoA + 3-Methyl-2-oxobutanoic acid + H2O (R01213, EC 2.3.3.13). Catalysed by 2-isopropylmalate synthase: A2cp1_1885, A2cp1_1982, A2cp1_3236.
2) alpha-Isopropylmalate <=> (2R,3S)-3-Isopropylmalate. alpha-Isopropylmalate <=> 2-Isopropylmaleate + H2O (R03968, EC 4.2.1.33). Catalysed by 3-isopropylmalate/(R)-2-methylmalate dehydratase large subunit: A2cp1_1983; 3-isopropylmalate/(R)-2-methylmalate dehydratase small subunit: A2cp1_1984. Then: (2R,3S)-3-Isopropylmalate <=> 2-Isopropylmaleate + H2O (R04001, EC 4.2.1.33). Catalysed by 3-isopropylmalate/(R)-2-methylmalate dehydratase large subunit: A2cp1_1983; 3-isopropylmalate/(R)-2-methylmalate dehydratase small subunit: A2cp1_1984.
3) (2R,3S)-3-Isopropylmalate => 4-Methyl-2-oxopentanoate. (2R,3S)-3-Isopropylmalate + NAD+ <=> (2S)-2-Isopropyl-3-oxosuccinate + NADH + H+ (R04426, EC 1.1.1.85). Catalysed by 3-isopropylmalate dehydrogenase: A2cp1_1886. Then: 4-Methyl-2-oxopentanoate + CO2 <=> (2S)-2-Isopropyl-3-oxosuccinate (R01652). Non-enzymatic.

Isoleucine biosynthesis, pyruvate => 2-oxobutanoate (module M00535, partly present)
1) Pyruvate => (R)-2-Methylmalate. Reaction R07399. No gene is listed for this step.
2) (R)-2-Methylmalate => 2-Methylmaleate. (R)-2-Methylmalate <=> 2-Methylmaleate + H2O (R03896, EC 4.2.1.35). Catalysed by 3-isopropylmalate/(R)-2-methylmalate dehydratase large subunit: A2cp1_1983; 3-isopropylmalate/(R)-2-methylmalate dehydratase small subunit: A2cp1_1984.
3) 2-Methylmaleate => D-erythro-3-Methylmalate. 2-Methylmaleate + H2O <=> D-erythro-3-Methylmalate (R03898, EC 4.2.1.35). Catalysed by 3-isopropylmalate/(R)-2-methylmalate dehydratase large subunit: A2cp1_1983; 3-isopropylmalate/(R)-2-methylmalate dehydratase small subunit: A2cp1_1984.
4) D-erythro-3-Methylmalate => 2-Oxobutanoate. 2-Oxobutanoate + CO2 + NADH + H+ <=> D-erythro-3-Methylmalate + NAD+ (R00994, EC 1.1.1.85). Catalysed by 3-isopropylmalate dehydrogenase: A2cp1_1886.

Further reactions
- L-Threonine => 2-Oxobutanoate. L-Threonine <=> 2-Oxobutanoate + Ammonia (R00996, EC 4.3.1.19). Catalysed by threonine dehydratase: A2cp1_3597.
- L-Leucine <=> 4-Methyl-2-oxopentanoate. L-Leucine + 2-Oxoglutarate <=> 4-Methyl-2-oxopentanoate + L-Glutamate (R01090, EC 2.6.1.42). Catalysed by branched-chain amino acid aminotransferase: A2cp1_1179, A2cp1_2839, A2cp1_3577.

Modules complete in this genome
- Valine/isoleucine biosynthesis, pyruvate => valine / 2-oxobutanoate => isoleucine (M00019)
- Isoleucine biosynthesis, threonine => 2-oxobutanoate => isoleucine (M00570)
- Leucine biosynthesis, 2-oxoisovalerate => 2-oxoisocaproate (M00432)
